EMBL GEMs Dechloromonas agitata is5: Exchange and demand reactions
Organism: Dechloromonas agitata is5
130 reactions.

Boundary reactions, extracellular space, both ways: D-Glucose; H2O; H+; 2-Phosphoglycolate; D-Glycerate 2-phosphate; L-Leucine; 3 Hydroxyphenylacetic acid; 3-Methylbutanoic acid; L-alanine-D-glutamate-meso-2,6-diaminoheptanedioate; 3-Phospho-D-glycerate; 4-Hydroxy-L-threonine; Chloride; Acetaldehyde; Acetate; Cis-Aconitate; Phosphate; Ammonium; L-Malate; L-Cysteine; D-Alanine; L-Threonine; N-Acetyl-D-glucosamine(anhydrous)N-Acetylmuramic acid; D Arabinose; Fe3+; L-Lysine; Ornithine; L-Aspartate; Arsenite; Arsenate; Potassium; L-Proline; Cellobiose; Methanol; Butyrate (n-C4:0); Benzoate; Calcium; 1,5-Diaminopentane; Choline sulfate; Magnesium; Mn2+; Co2+; Zinc; Succinate; Formate; Oxalate; CO2; Cu2+; O2; L-Glutamate; Decanoate (n-C10:0); Dodecanoate (n-C12:0); Deoxyribose; Phosphoethanolamine KDO(2)-lipid (A); D-Galacturonate; Hexadecanoate (n-C16:0); Hexadecenoate (n-C16:1); Octadecanoate (n-C18:0); Octadecenoate (n-C18:1); Tetradecanoate (n-C14:0); Ethanolamine; Ethanol; H2; Fe2+; Enterochelin; Fe-enterobactin; Formamide; D-Fructose; Fumarate; Sn-Glycero-3-phosphoethanolamine; Glycerophosphoglycerol; Reduced glutathione; D-Gluconate; D-Glucuronate; Glycerol 3-phosphate; Glycine betaine; Glycerol; 4-Amino-4-deoxy-L-arabinose modified core oligosaccharide lipid A (G. metallireducens, variant 1); Oxidized glutathione; Hydrogen peroxide; Guanine; Hydrogen sulfide; Protoheme; 4-Hydroxyphenylacetate; Hypoxanthine; Hexanoate (n-C6:0); Taurine; Isobutyrate; Isocitrate; L-Isoleucine; KDO(2)-lipid IV(A); L-alanine-L-glutamate; L-Lactate; D-Malate; D-Mannose 1-phosphate; Molybdate; Nitrous oxide; Nitrite; Nitrate; Nitric oxide; Oxaloacetate; Undecaprenyl diphosphate galactose-rhamnose-mannose-abequose-acetyl; Octanoate (n-C8:0); Orotate; Phenylacetic acid; Phthiocerol dimycocerosate A (Mtb); (R)-Pantothenate; Propionate (n-C3:0); L-Prolinylglycine; Putrescine; Pyruvate; Sulfate; Urate; L-Valine; Spermidine; Urea; Sulfite; Sulfur; Tetrathionate; Toluene; Thiosulfate; Tetradecenoate (n-C14:1); Xanthine; Xanthosine.

Boundary reactions, cytosol, leaves the system: 2-Octaprenyl-6-hydroxyphenol; P-Cresol; 4-Hydroxy-benzyl alcohol; 5'-deoxyribose; Bis-molybdopterin guanine dinucleotide; Lipoate (protein bound); Siroheme.